FAD biosynthesis in Legionella feeleii

Class: Cofactor biosynthesis. Proteins placed by automatic annotation (unreviewed entries).

Sub-pathway: FAD from FMN
Step 1 of 1: FAD synthase (EC 2.7.7.2); riboflavin kinase (EC 2.7.1.26). Genes: ribF (Lfee_2604, A0A0W0TH14)
  FMN + ATP + H(+) = FAD + diphosphate [RHEA:17237]
  riboflavin + ATP = FMN + ADP + H(+) [RHEA:14357]
